# Flagellar assembly - Silvanigrella aquatica
KEGG pathway saqi02040
Organism: Silvanigrella aquatica (Prokaryotes > Bacteria > Bdellovibrionota > Silvanigrella)
Genes are placed on KEGG's reference pathway by orthology. The organism may not use every step.
Class: Cellular Processes > Cell motility

## Genes
  AXG55_04430: flagellar hook-basal body complex protein FliE [K02408]
  AXG55_04435: flagellar M-ring protein FliF [K02409]
  AXG55_05700: flagellar motor switch protein FliG [K02410]
  AXG55_07595: hypothetical protein [K02410]
  AXG55_05710: hypothetical protein [K02412; EC 7.4.2.8]
  AXG55_05715: flagellar export protein FliJ [K02413]
  AXG55_01730: hypothetical protein [K02415]
  AXG55_01735: flagellar motor switch protein FliM [K02416]
  AXG55_01750: flagellar biosynthetic protein FliP [K02419]
  AXG55_01755: hypothetical protein [K02420]
  AXG55_01760: hypothetical protein [K02421]
  AXG55_01770: flagellar biosynthesis protein FlhA [K02400]
  AXG55_01765: hypothetical protein [K02401]
  AXG55_04420: flagellar basal-body rod protein FlgB [K02387]
  AXG55_04425: flagellar basal body rod protein FlgC [K02388]
  AXG55_10170: hypothetical protein [K02390]
  AXG55_03190: hypothetical protein [K02391]
  AXG55_11745: flagellar basal-body rod protein FlgG [K02392]
  AXG55_11760: hypothetical protein [K02394]
  AXG55_11765: hypothetical protein [K02395]
  AXG55_10790: flagellar hook-associated protein FlgK [K02396]
  AXG55_10785: flagellar hook-associated protein 3 [K02397]
  AXG55_02250: hypothetical protein [K02406]
  AXG55_02520: hypothetical protein [K02406]
  AXG55_05600: hypothetical protein [K02406]
  AXG55_05630: hypothetical protein [K02406]
  AXG55_09700: hypothetical protein [K02406]
  AXG55_10000: flagellin [K02406]
  AXG55_11015: hypothetical protein [K02406]
  AXG55_11020: hypothetical protein [K02406]
  AXG55_09940: hypothetical protein [K02407]
  AXG55_09945: flagellar export chaperone FliS [K02422]
  AXG55_01575: hypothetical protein [K02556]
  AXG55_01570: hypothetical protein [K02557]
  AXG55_10800: flagellar biosynthesis anti-sigma factor FlgM [K02398]
  AXG55_06930: hypothetical protein [K02424]
  AXG55_07775: hypothetical protein [K02424]
  AXG55_11310: hypothetical protein [K02424]
  AXG55_11660: RNA polymerase sigma factor RpoD [K03086]
  AXG55_11025: RNA polymerase sigma-54 factor [K03092]
  AXG55_01785: RNA polymerase subunit sigma [K02405]
